A KEGG organism pathway
Organism: Citrobacter pasteurii (Prokaryotes > Bacteria > Enterobacteria > Citrobacter)
Genes are placed on KEGG's reference pathway by orthology. The organism may not use every step.

Reaction sequence 1
(1) L-Aspartate => 4-Phospho-L-aspartate. ATP + L-Aspartate <=> ADP + 4-Phospho-L-aspartate (R00480, EC 2.7.2.4). Catalysed by aspartate kinase: CUC49_20850; bifunctional aspartokinase / homoserine dehydrogenase 1: CUC49_00010; bifunctional aspartokinase / homoserine dehydrogenase 2: metL (CUC49_20340).
(2) 4-Phospho-L-aspartate => L-Aspartate 4-semialdehyde. L-Aspartate 4-semialdehyde + Orthophosphate + NADP+ <=> 4-Phospho-L-aspartate + NADPH + H+ (R02291, EC 1.2.1.11). Catalysed by aspartate-semialdehyde dehydrogenase: asd (CUC49_17675).
(3) L-Aspartate 4-semialdehyde => (2S,4S)-4-Hydroxy-2,3,4,5-tetrahydrodipicolinate. L-Aspartate 4-semialdehyde + Pyruvate <=> (2S,4S)-4-Hydroxy-2,3,4,5-tetrahydrodipicolinate + H2O (R10147, EC 4.3.3.7). Catalysed by 4-hydroxy-tetrahydrodipicolinate synthase: CUC49_07750, CUC49_12715.
(4) (2S,4S)-4-Hydroxy-2,3,4,5-tetrahydrodipicolinate => 2,3,4,5-Tetrahydrodipicolinate. 2,3,4,5-Tetrahydrodipicolinate + NAD+ + H2O <=> (2S,4S)-4-Hydroxy-2,3,4,5-tetrahydrodipicolinate + NADH + H+ (R04198, EC 1.17.1.8). Catalysed by 4-hydroxy-tetrahydrodipicolinate reductase: CUC49_00150. Alternatively: 2,3,4,5-Tetrahydrodipicolinate + NADP+ + H2O <=> (2S,4S)-4-Hydroxy-2,3,4,5-tetrahydrodipicolinate + NADPH + H+ (R04199, EC 1.17.1.8). Catalysed by 4-hydroxy-tetrahydrodipicolinate reductase: CUC49_00150.
(5) 2,3,4,5-Tetrahydrodipicolinate => N-Succinyl-2-L-amino-6-oxoheptanedioate. Succinyl-CoA + 2,3,4,5-Tetrahydrodipicolinate + H2O <=> CoA + N-Succinyl-2-L-amino-6-oxoheptanedioate (R04365, EC 2.3.1.117). Catalysed by 2,3,4,5-tetrahydropyridine-2,6-dicarboxylate N-succinyltransferase: dapD (CUC49_00810).
(6) N-Succinyl-2-L-amino-6-oxoheptanedioate <=> N-Succinyl-LL-2,6-diaminoheptanedioate. N-Succinyl-LL-2,6-diaminoheptanedioate + 2-Oxoglutarate <=> N-Succinyl-2-L-amino-6-oxoheptanedioate + L-Glutamate (R04475, EC 2.6.1.17). Catalysed by acetylornithine/N-succinyldiaminopimelate aminotransferase: CUC49_17405.
(7) N-Succinyl-LL-2,6-diaminoheptanedioate => LL-2,6-Diaminoheptanedioate. N-Succinyl-LL-2,6-diaminoheptanedioate + H2O <=> Succinate + LL-2,6-Diaminoheptanedioate (R02734, EC 3.5.1.18). Catalysed by succinyl-diaminopimelate desuccinylase: CUC49_12680.
(8) LL-2,6-Diaminoheptanedioate <=> meso-2,6-Diaminoheptanedioate (R02735, EC 5.1.1.7). Catalysed by diaminopimelate epimerase: CUC49_19645.
(9) meso-2,6-Diaminoheptanedioate => L-Lysine. meso-2,6-Diaminoheptanedioate <=> L-Lysine + CO2 (R00451, EC 4.1.1.20). Catalysed by diaminopimelate decarboxylase: CUC49_14655.

Further reactions
- meso-2,6-Diaminoheptanedioate => UDP-N-acetylmuramoyl-L-alanyl-gamma-D-glutamyl-meso-2,6-diaminopimelate. ATP + UDP-N-acetylmuramoyl-L-alanyl-D-glutamate + meso-2,6-Diaminoheptanedioate <=> ADP + Orthophosphate + UDP-N-acetylmuramoyl-L-alanyl-gamma-D-glutamyl-meso-2,6-diaminopimelate (R02788, EC 6.3.2.13). Catalysed by UDP-N-acetylmuramoyl-L-alanyl-D-glutamate--2,6-diaminopimelate ligase: CUC49_00430.
- UDP-N-acetylmuramoyl-L-alanyl-gamma-D-glutamyl-meso-2,6-diaminopimelate => UDP-N-acetylmuramoyl-L-alanyl-D-glutamyl-6-carboxy-L-lysyl-D-alanyl-D-alanine. ATP + UDP-N-acetylmuramoyl-L-alanyl-gamma-D-glutamyl-meso-2,6-diaminopimelate + D-Alanyl-D-alanine <=> ADP + Orthophosphate + UDP-N-acetylmuramoyl-L-alanyl-D-glutamyl-6-carboxy-L-lysyl-D-alanyl-D-alanine (R04617, EC 6.3.2.10). Catalysed by UDP-N-acetylmuramoyl-tripeptide--D-alanyl-D-alanine ligase: CUC49_00435.
- L-Homoserine <=> L-Aspartate 4-semialdehyde. L-Homoserine + NAD+ <=> L-Aspartate 4-semialdehyde + NADH + H+ (R01773, EC 1.1.1.3). Catalysed by bifunctional aspartokinase / homoserine dehydrogenase 1: CUC49_00010; bifunctional aspartokinase / homoserine dehydrogenase 2: metL.
- L-Homoserine <=> L-Aspartate 4-semialdehyde. L-Homoserine + NADP+ <=> L-Aspartate 4-semialdehyde + NADPH + H+ (R01775, EC 1.1.1.3). Catalysed by bifunctional aspartokinase / homoserine dehydrogenase 1: CUC49_00010; bifunctional aspartokinase / homoserine dehydrogenase 2: metL.

Name of this pathway: Lysine biosynthesis - Citrobacter pasteurii
KEGG pathway cpar00300
Class: Metabolism > Amino acid metabolism

Modules complete in this genome
- Lysine biosynthesis, succinyl-DAP pathway, aspartate => lysine (M00016)
